Organism: Halobaculum magnesiiphilum NBRC 109044, genome GCF_019823105.1 (Euryarchaeota); 5 of 5 orthologous groups of one pathway present.

- GcvP1, Glycine cleavage system protein P (pyridoxal-binding), N-terminal domain (COG0403; EC 1.4.4.2): K6T50_RS12805 (WP_222606970.1, 446 aa)
  N(6)-[(R)-lipoyl]-L-lysyl-[glycine-cleavage complex H protein] + glycine + H(+) = N(6)-[(R)-S(8)-aminomethyldihydrolipoyl]-L-lysyl-[glycine-cleavage complex H protein] + CO2
- GcvP2, Glycine cleavage system protein P (pyridoxal-binding), C-terminal domain (COG1003; EC 1.4.4.2): K6T50_RS12810 (WP_222606971.1, 520 aa)
  N(6)-[(R)-lipoyl]-L-lysyl-[glycine-cleavage complex H protein] + glycine + H(+) = N(6)-[(R)-S(8)-aminomethyldihydrolipoyl]-L-lysyl-[glycine-cleavage complex H protein] + CO2
- GcvT, Glycine cleavage system protein T (aminomethyltransferase) (COG0404; EC 2.1.2.10): K6T50_RS12095 (WP_222606841.1, 369 aa), K6T50_RS12785 (WP_222606966.1, 374 aa)
  N(6)-[(R)-S(8)-aminomethyldihydrolipoyl]-L-lysyl-[protein] + (6S)-5,6,7,8-tetrahydrofolate = N(6)-[(R)-dihydrolipoyl]-L-lysyl-[protein] + (6R)-5,10-methylene-5,6,7,8-tetrahydrofolate + NH4(+)
- GcvH, Glycine cleavage system protein H (lipoate-binding) (COG0509): K6T50_RS12790 (WP_222606967.1, 124 aa)
- Lpd, Dihydrolipoyl dehydrogenase (COG1249; EC 1.8.1.4): K6T50_RS08150 (WP_222606135.1, 475 aa), K6T50_RS17720 (WP_222609174.1, 481 aa)
  N(6)-[(R)-dihydrolipoyl]-L-lysyl-[protein] + NAD(+) = N(6)-[(R)-lipoyl]-L-lysyl-[protein] + NADH + H(+)

Pathway or system: Glycine cleavage.
